Pathway: Amino sugar and nucleotide sugar metabolism - Heliorestis convoluta
KEGG pathway hcv00520
Organism: Heliorestis convoluta (Prokaryotes > Bacteria > Clostridia > Heliorestis)
Genes are placed on KEGG's reference pathway by orthology. The organism may not use every step.
Class: Metabolism > Glycan biosynthesis and metabolism

[UDP-MurNAc biosynthesis, Fru-6P => UDP-MurNAc (module M00995, complete in this genome)]
1. D-Fructose 6-phosphate => D-Glucosamine 6-phosphate. L-Glutamine + D-Fructose 6-phosphate <=> L-Glutamate + D-Glucosamine 6-phosphate (R00768, EC 2.6.1.16). Catalysed by glutamine---fructose-6-phosphate transaminase (isomerizing): glmS (FTV88_0244).
2. D-Glucosamine 6-phosphate <=> alpha-D-Glucosamine 1-phosphate. alpha-D-Glucosamine 1-phosphate <=> D-Glucosamine 6-phosphate (R02060, EC 5.4.2.10). Catalysed by phosphoglucosamine mutase: glmM (FTV88_0242).
3. alpha-D-Glucosamine 1-phosphate => N-Acetyl-alpha-D-glucosamine 1-phosphate. Acetyl-CoA + alpha-D-Glucosamine 1-phosphate <=> CoA + N-Acetyl-alpha-D-glucosamine 1-phosphate (R05332, EC 2.3.1.157). Catalysed by bifunctional UDP-N-acetylglucosamine pyrophosphorylase / glucosamine-1-phosphate N-acetyltransferase: glmU (FTV88_2606).
4. N-Acetyl-alpha-D-glucosamine 1-phosphate => UDP-N-acetyl-alpha-D-glucosamine. UTP + N-Acetyl-alpha-D-glucosamine 1-phosphate <=> Diphosphate + UDP-N-acetyl-alpha-D-glucosamine (R00416, EC 2.7.7.23). Catalysed by bifunctional UDP-N-acetylglucosamine pyrophosphorylase / glucosamine-1-phosphate N-acetyltransferase: glmU.
5. UDP-N-acetyl-alpha-D-glucosamine => UDP-N-acetyl-3-(1-carboxyvinyl)-D-glucosamine. Phosphoenolpyruvate + UDP-N-acetyl-alpha-D-glucosamine <=> UDP-N-acetyl-3-(1-carboxyvinyl)-D-glucosamine + Orthophosphate (R00660, EC 2.5.1.7). Catalysed by UDP-N-acetylglucosamine 1-carboxyvinyltransferase: FTV88_0961, FTV88_1758, FTV88_2847.
6. UDP-N-acetyl-3-(1-carboxyvinyl)-D-glucosamine => UDP-N-acetylmuramate. UDP-N-acetylmuramate + NAD+ <=> UDP-N-acetyl-3-(1-carboxyvinyl)-D-glucosamine + NADH + H+ (R03191, EC 1.3.1.98). Catalysed by UDP-N-acetylmuramate dehydrogenase: murB (FTV88_1757). Alternatively: UDP-N-acetylmuramate + NADP+ <=> UDP-N-acetyl-3-(1-carboxyvinyl)-D-glucosamine + NADPH + H+ (R03192, EC 1.3.1.98). Catalysed by UDP-N-acetylmuramate dehydrogenase: murB.

[UDP-GlcA/GalA biosynthesis, UDP-Glc => UDP-GlcA => UDP-GalA (module M00999, complete in this genome)]
1. UDP-glucose => UDP-glucuronate. UDP-glucose + H2O + 2 NAD+ <=> UDP-glucuronate + 2 NADH + 2 H+ (R00286, EC 1.1.1.22). Catalysed by UDPglucose 6-dehydrogenase: FTV88_1044, FTV88_1165, ugdH (FTV88_2716).
2. UDP-glucuronate <=> UDP-D-galacturonate (R01385, EC 5.1.3.6). Catalysed by UDP-glucuronate 4-epimerase: FTV88_1166, FTV88_1045.

[UDP-Glc biosynthesis, Glc => UDP-Glc (module M00549, partly present)]
1. alpha-D-Glucose => alpha-D-Glucose 6-phosphate. ATP + alpha-D-Glucose <=> ADP + alpha-D-Glucose 6-phosphate (R01786, EC 2.7.1.2). Catalysed by glucokinase: FTV88_0034.
2. alpha-D-Glucose 6-phosphate <=> D-Glucose 1-phosphate. Reaction R00959. No gene is listed for this step.
3. D-Glucose 1-phosphate <=> UDP-glucose. UTP + D-Glucose 1-phosphate <=> Diphosphate + UDP-glucose (R00289, EC 2.7.7.9). Catalysed by UTP--glucose-1-phosphate uridylyltransferase: galU (FTV88_1024).

[Further reactions]
* UDP-glucuronate => UDP-D-xylose. UDP-glucuronate <=> UDP-D-xylose + CO2 (R01384, EC 4.1.1.35). Catalysed by UDP-glucuronate decarboxylase: FTV88_2717.
* D-Mannose 1-phosphate <=> GDP-mannose. GTP + D-Mannose 1-phosphate <=> Diphosphate + GDP-mannose (R00885, EC 2.7.7.13). Catalysed by mannose-1-phosphate guanylyltransferase: FTV88_0760.
* UDP-glucose <=> UDP-alpha-D-galactose (R00291, EC 5.1.3.2). Catalysed by UDP-glucose 4-epimerase: galE (FTV88_0462), FTV88_1043.
* UDP-N-acetyl-alpha-D-glucosamine <=> UDP-N-acetyl-D-mannosamine (R00420, EC 5.1.3.14). Catalysed by UDP-N-acetylglucosamine 2-epimerase (non-hydrolysing): wecB (FTV88_0947).
* alpha-D-Glucose 6-phosphate <=> beta-D-Fructose 6-phosphate (R02740, EC 5.3.1.9). Catalysed by glucose-6-phosphate isomerase: pgi (FTV88_0026).
* alpha-D-Glucose 6-phosphate <=> D-Fructose 6-phosphate (R13199, EC 5.3.1.9). Catalysed by glucose-6-phosphate isomerase: pgi.
* D-Glucose 1-phosphate <=> CDP-glucose. CTP + D-Glucose 1-phosphate <=> Diphosphate + CDP-glucose (R00956, EC 2.7.7.33). Catalysed by glucose-1-phosphate cytidylyltransferase: rfbF (FTV88_2804).

[Other genes on the map]
* FTV88_1156: nucleotide sugar dehydrogenase, putative [K02472; EC 1.1.1.336]
* rfbG (FTV88_2803): CDP-glucose 4,6-dehydratase [K01709; EC 4.2.1.45]

[Modules complete in this genome]
* UDP-GlcNAc biosynthesis, prokaryotes, Fru-6P => UDP-GlcNAc (M00909)
* UDP-MurNAc biosynthesis, Fru-6P => UDP-MurNAc (M00995)
* UDP-GlcA/GalA biosynthesis, UDP-Glc => UDP-GlcA => UDP-GalA (M00999)
